Organism: Marinomonas posidonica IVIA-Po-181. Proteins placed by automatic annotation (unreviewed entries).

Sub-pathway: cob(II)yrinate a,c-diamide from sirohydrochlorin (anaerobic route)
Step 6 of 10: cobalt-precorrin-5B (C(1))-methyltransferase (EC 2.1.1.195). Genes: cbiD (Mar181_0874, F6CST8)
  Co-precorrin-5B + S-adenosyl-L-methionine = Co-precorrin-6A + S-adenosyl-L-homocysteine [RHEA:26285]

Sub-pathway: adenosylcobalamin from cob(II)yrinate a,c-diamide
Step 2 of 7: corrinoid adenosyltransferase (EC 2.5.1.17). Genes: Mar181_2426 (F6CW98), Mar181_1786 (F6D0M6)
  2 cob(II)yrinate a,c diamide + reduced [electron-transfer flavoprotein] + 2 ATP = 2 adenosylcob(III)yrinate a,c-diamide + 2 triphosphate + oxidized [electron-transfer flavoprotein] + 3 H(+) [RHEA:11528]
  2 cob(II)alamin + reduced [electron-transfer flavoprotein] + 2 ATP = 2 adenosylcob(III)alamin + 2 triphosphate + oxidized [electron-transfer flavoprotein] + 3 H(+) [RHEA:28671]
Step 5 of 7: adenosylcobinamide-phosphate guanylyltransferase (EC 2.7.7.62); adenosylcobinamide kinase (EC 2.7.1.156). Genes: Mar181_0517 (F6CZR6)
  adenosylcob(III)inamide phosphate + GTP + H(+) = adenosylcob(III)inamide-GDP + diphosphate [RHEA:22712]
  adenosylcob(III)inamide + GTP = adenosylcob(III)inamide phosphate + GDP + H(+) [RHEA:15765]
  adenosylcob(III)inamide + ATP = adenosylcob(III)inamide phosphate + ADP + H(+) [RHEA:15769]
Step 7 of 7: adenosylcobinamide-GDP ribazoletransferase (EC 2.7.8.26). Genes: cobS (Mar181_2429, F6CWA1)
  alpha-ribazole + adenosylcob(III)inamide-GDP = adenosylcob(III)alamin + GMP + H(+) [RHEA:16049]
  alpha-ribazole 5'-phosphate + adenosylcob(III)inamide-GDP = adenosylcob(III)alamin 5'-phosphate + GMP + H(+) [RHEA:23560]

Not placed at a step:
Member: tRNA (guanine(46)-N(7))-methyltransferase (EC 2.1.1.33). Genes: Mar181_0877 (F6CSU1)
  guanosine(46) in tRNA + S-adenosyl-L-methionine = N(7)-methylguanosine(46) in tRNA + S-adenosyl-L-homocysteine [RHEA:42708]
Other members. Genes: Mar181_0875 (F6CST9), Mar181_0876 (F6CSU0), Mar181_0878 (F6CSU2), Mar181_2567 (F6CXI2), Mar181_2568 (F6CXI3), cobQ (Mar181_0514, F6CZR3), cobD (Mar181_0515, F6CZR4)

Pathway: adenosylcobalamin biosynthesis (cofactor biosynthesis) in Marinomonas posidonica IVIA-Po-181.
